# Efferocytosis - Delphinus delphis (saddleback dolphin)
KEGG pathway ddp04148
Organism: Delphinus delphis (saddleback dolphin) (Eukaryotes > Animals > Mammals > Artiodactyla)
Derived from the reference map by orthology, which does not show that the pathway is active here.
Class: Cellular Processes > Transport and catabolism

Interactions and regulation (reference wiring, genes placed by orthology)
- Key: -> activation, -| inhibition, => induced expression, =| repressed expression, --- binding, -+- dissociation, ..> indirect effect, -/- lost interaction, ... state change.
- CASP3 -> XKR9
- CASP3 -| ATP8A1 group (ATP8A1, ATP11A, ATP11C, ATP11B, 132413675 [DRS2])
- XKR9 --- BSG
- XKR9 ... Phosphatidylserine
- Phosphatidylserine --- MFGE8; GAS6; PROS1; ADGRB1; TIMD4/HAVCR2; AGER; STAB1/STAB2
- MFGE8 --- ITGAV
- ITGAV --- ITGB3
- ITGB3 --- PTK2
- PTK2 phosphorylates BCAR1
- BCAR1 --- CRK/CRKL
- CRK/CRKL -> DOCK1 (binding/association)
- DOCK1 -> RAC1
- RAC1 -> ABCA1
- GAS6 --- MERTK; AXL; TYRO3
- MERTK -> MAPK1/MAPK3 (indirect effect)
- MAPK1/MAPK3 => PTGS2; ATP2A3/ATP2A2/ATP2A1 (indirect effect)
- PTGS2 -> Prostaglandin E2 (indirect effect)
- Prostaglandin E2 -> PTGER2/PTGER4
- PTGER2/PTGER4 -> CREB1 (indirect effect)
- CREB1 => TGFB1
- ATP2A3/ATP2A2/ATP2A1 -| CAMK2A group (CAMK2A, CAMK2D, CAMK2B, CAMK2G) (indirect effect)
- CAMK2A group phosphorylates MAPK13 group (MAPK13, MAPK14, MAPK12, MAPK11)
- MAPK13 group phosphorylates MAPKAPK2
- MAPKAPK2 ... ALOX5 (phosphorylation)
- AXL --- ELMO1
- ELMO1 --- DOCK1
- TYRO3 --- ELMO1
- PROS1 --- MERTK; TYRO3
- ADGRB1 --- ELMO1
- TIMD4/HAVCR2 -> RAC1
- AGER --- RAC1
- STAB1/STAB2 --- GULP1
- GULP1 -> RAC1
- ATP8A1 group --- CDC50B/CDC50A/132424038 [TMEM30]
- ATP8A1 group ... Phosphatidylserine
- ATP --- P2RY2/P2RY12
- UTP --- P2RY2/P2RY12
- Sphingosine 1-phosphate --- S1PR1
- S1PR1 -> NFATC2 group (NFATC2, NFATC1, NFATC3, NFATC4)
- NFATC2 group => HIF1A/ARNT
- HIF1A/ARNT => EPO
- EPO --- EPOR
- EPOR -> JAK2
- JAK2 phosphorylates MAPK1/MAPK3
- MAPK1/MAPK3 -> CEBPB
- CEBPB => PPARG
- PPARG --- RXRA
- PPARG => MERTK; GAS6; MFGE8
- CX3CL1 --- CX3CR1
- CX3CR1 => MERTK (indirect effect)
- ANO6 group (ANO6, ANO3, ANO4, ANO5, ANO9) ... Phosphatidylserine
- CALR/132420553 [CALR] --- LRP1; C1QA/C1QB
- C1QA/C1QB --- LRP1; SCARF1
- LRP1 --- GULP1
- SCARF1 --- GULP1
- CD47 --- 132437741 [SIRPA_B1_G]
- 132437741 [SIRPA_B1_G] -> PTPN6; PTPN11/132425974 [PTPN11]; SIGLEC10; PECAM1
- SIGLEC10 -> PTPN6; PTPN11/132425974 [PTPN11]
- PECAM1 -> PTPN6
- PECAM1 --- PECAM1
- ADAM17/ADAM10/ADAM9 -| MERTK
- MEGF11/MEGF10 --- C1QA/C1QB; GULP1
- MAP2K1/MAP2K2 phosphorylates MAPK1/MAPK3
- RAB5A/RAB5B/RAB5C --- TGFBRAP1 group (TGFBRAP1, VPS8, VPS11, VPS16, VPS18, VPS33A)
- S-Adenosyl-L-methionine -> DNMT3A
- DNMT3A -| DUSP4 group (DUSP4, DUSP8, DUSP7, DUSP16, DUSP2, DUSP5) (indirect effect)
- DUSP4 group -| MAPK1/MAPK3
- NAD+ -> SIRT1
- SIRT1 -> PBX1
- PBX1 => IL10
- SLC66A1 ... L-Arginine
- VPS11 group (VPS11, VPS16, VPS18, VPS33A, VPS39, VPS41) --- RAB7A/RAB7B
- LIPA -> NR1H3/NR1H2; PPARD/PPARG
- NR1H3/NR1H2 => ALOX15; ABCA1; TGFB1
- PLA2G15 -> PPARD/PPARG

Genes
- UQCRFS1 (132416601): (RefSeq) cytochrome b-c1 complex subunit Rieske, mitochondrial [K00411; EC 7.1.1.8]
- ALOX15 (132414259): (RefSeq) LOW QUALITY PROTEIN: polyunsaturated fatty acid lipoxygenase ALOX15 [K00460; EC 1.13.11.33]
- ALOX5 (132439386): (RefSeq) polyunsaturated fatty acid 5-lipoxygenase [K00461; EC 1.13.11.34]
- LIPA (132439819): (RefSeq) lysosomal acid lipase/cholesteryl ester hydrolase [K01052; EC 3.1.1.13]
- 132428987: caspase-1 [K01370; EC 3.4.22.36]
- ARG2 (132420181): (RefSeq) arginase-2, mitochondrial isoform X1 [K01476; EC 3.5.3.1]
- ARG1 (132436923): (RefSeq) arginase-1 [K01476; EC 3.5.3.1]
- 132420645: LOW QUALITY PROTEIN: ornithine decarboxylase-like [K01581; EC 4.1.1.17]
- ODC1 (132435122): (RefSeq) ornithine decarboxylase [K01581; EC 4.1.1.17]
- CASP3 (132417611): (RefSeq) caspase-3 isoform X1 [K02187; EC 3.4.22.56]
- PANX1 (132429022): pannexin 1 [K03443]
- PROS1 (132424632): protein S [K03908]
- C1QA (132414425): complement C1q subcomponent subunit A [K03986]
- C1QB (132414596): complement C1q subcomponent subunit B [K03987]
- CX3CR1 (132431640): CX3C chemokine receptor 1 [K04192]
- PTGER2 (132419552): prostaglandin E receptor 2 [K04259]
- PTGER4 (132423614): prostaglandin E receptor 4 [K04261]
- P2RY2 (132429697): P2Y purinoceptor 2 [K04269]
- S1PR1 (132434773): sphingosine 1-phosphate receptor 1 [K04288]
- P2RY12 (132425079): P2Y purinoceptor 12 [K04298]
- MAP2K1 (132420885): (RefSeq) dual specificity mitogen-activated protein kinase kinase 1 [K04368; EC 2.7.12.2]
- MAP2K2 (132422634): (RefSeq) dual specificity mitogen-activated protein kinase kinase 2 [K04369; EC 2.7.12.2]
- MAPK1 (132436061): (RefSeq) mitogen-activated protein kinase 1 isoform X1 [K04371; EC 2.7.11.24]
- MAPK3 (132438124): (RefSeq) mitogen-activated protein kinase 3 [K04371; EC 2.7.11.24]
- RAC1 (132438343): Ras-related C3 botulinum toxin substrate 1 [K04392]
- CASP7 (132439593): (RefSeq) caspase-7 [K04397; EC 3.4.22.60]
- CRK (132414546): C-crk adapter molecule crk [K04438]
- CRKL (132436070): C-crk adapter molecule crk [K04438]
- MAPK13 (132432049): (RefSeq) mitogen-activated protein kinase 13 isoform X1 [K04441; EC 2.7.11.24]
- MAPK14 (132432051): (RefSeq) mitogen-activated protein kinase 14 isoform X1 [K04441; EC 2.7.11.24]
- MAPK12 (132434173): (RefSeq) mitogen-activated protein kinase 12 isoform X1 [K04441; EC 2.7.11.24]
- MAPK11 (132434174): (RefSeq) mitogen-activated protein kinase 11 isoform X1 [K04441; EC 2.7.11.24]
- MAPKAPK2 (132413651): (RefSeq) MAP kinase-activated protein kinase 2 [K04443; EC 2.7.11.1]
- NFATC1 (132436360): nuclear factor of activated T-cells, cytoplasmic 1 [K04446]
- JAK2 (132427334): (RefSeq) tyrosine-protein kinase JAK2 isoform X1 [K04447; EC 2.7.10.2]
- DUSP4 (132417679): (RefSeq) dual specificity protein phosphatase 4 isoform X1 [K04459; EC 3.1.3.16, 3.1.3.48]
- DUSP8 (132430178): (RefSeq) dual specificity protein phosphatase 8 isoform X1 [K04459; EC 3.1.3.16, 3.1.3.48]
- DUSP7 (132432349): (RefSeq) dual specificity protein phosphatase 7 [K04459; EC 3.1.3.16, 3.1.3.48]
- DUSP16 (132433504): (RefSeq) dual specificity protein phosphatase 16 [K04459; EC 3.1.3.16, 3.1.3.48]
- DUSP2 (132435581): (RefSeq) dual specificity protein phosphatase 2 [K04459; EC 3.1.3.16, 3.1.3.48]
- DUSP5 (132439608): (RefSeq) dual specificity protein phosphatase 5 [K04459; EC 3.1.3.16, 3.1.3.48]
- PPARD (132432062): peroxisome proliferator-activated receptor delta [K04504]
- CAMK2A (132423150): (RefSeq) calcium/calmodulin-dependent protein kinase type II subunit alpha [K04515; EC 2.7.11.17]
- CAMK2D (132426126): (RefSeq) calcium/calmodulin-dependent protein kinase type II subunit delta isoform X1 [K04515; EC 2.7.11.17]
- CAMK2B (132430883): (RefSeq) calcium/calmodulin-dependent protein kinase type II subunit beta isoform X1 [K04515; EC 2.7.11.17]
- CAMK2G (132439917): (RefSeq) calcium/calmodulin-dependent protein kinase type II subunit gamma isoform X1 [K04515; EC 2.7.11.17]
- LRP1 (132433805): low-density lipoprotein receptor-related protein 1 (alpha-2-macroglobulin receptor) [K04550]
- ADGRB1 (132413301): adhesion G protein-coupled receptor B1 [K04596]
- SPHK1 (132414138): (RefSeq) sphingosine kinase 1 isoform X1 [K04718; EC 2.7.1.91]
- SPHK2 (132416812): (RefSeq) sphingosine kinase 2 isoform X1 [K04718; EC 2.7.1.91]
- EPOR (132422786): erythropoietin receptor [K05079]
- AXL (132417331): (RefSeq) tyrosine-protein kinase receptor UFO [K05115; EC 2.7.10.1]
- TYRO3 (132419668): (RefSeq) tyrosine-protein kinase receptor TYRO3 [K05116; EC 2.7.10.1]
- MERTK (132435238): (RefSeq) tyrosine-protein kinase Mer [K05117; EC 2.7.10.1]
- EPO (132438875): erythropoietin [K05437]
- IL10 (132424432): interleukin-10 [K05443]
- GAS6 (132413728): growth arrest-specific 6 [K05464]
- CX3CL1 (132417090): fractalkine isoform X1 [K05508]
- ABCA1 (132427189): ATP-binding cassette, subfamily A (ABC1), member 1 [K05641]
- PTPN6 (132434401): (RefSeq) tyrosine-protein phosphatase non-receptor type 6 isoform X1 [K05697; EC 3.1.3.48]
- PTK2 (132413296): (RefSeq) focal adhesion kinase 1 isoform X1 [K05725; EC 2.7.10.2]
- BCAR1 (132416656): breast cancer anti-estrogen resistance 1 [K05726]
- ATP2A3 (132415208): (RefSeq) sarcoplasmic/endoplasmic reticulum calcium ATPase 3 [K05853; EC 7.2.2.10]
- ATP2A2 (132435870): (RefSeq) sarcoplasmic/endoplasmic reticulum calcium ATPase 2 isoform X1 [K05853; EC 7.2.2.10]
- ATP2A1 (132438105): (RefSeq) sarcoplasmic/endoplasmic reticulum calcium ATPase 1 [K05853; EC 7.2.2.10]
- CREB1 (132428407): cyclic AMP-responsive element-binding protein 1 [K05870]
- ADAM17 (132435132): (RefSeq) disintegrin and metalloproteinase domain-containing protein 17 isoform X1 [K06059; EC 3.4.24.86]
- PLA2G15 (132415806): (RefSeq) lysosomal phospholipase A and acyltransferase isoform X1 [K06129; EC 3.1.1.5]
- CD47 (132424671): CD47 antigen (Rh-related antigen, integrin-associated signal transducer) [K06266]
- PECAM1 (132415177): platelet/endothelial cell adhesion molecule [K06471]
- ITGAV (132428504): integrin alpha V [K06487]
- ITGB3 (132415347): integrin beta 3 [K06493]
- BSG (132422525): basigin [K06535]
- 132437741: signal-regulatory protein alpha/beta1/gamma [K06551]
- ADAM10 (132420957): (RefSeq) disintegrin and metalloproteinase domain-containing protein 10 [K06704; EC 3.4.24.81]
- SIGLEC10 (132416454): sialic acid binding Ig-like lectin 10 [K06749]
- ADAM9 (132417684): disintegrin and metalloproteinase domain-containing protein 9 [K06834; EC 3.4.24.-]
- 132425974: tyrosine-protein phosphatase non-receptor type 11-like [K07293; EC 3.1.3.48]
- PTPN11 (132435914): (RefSeq) tyrosine-protein phosphatase non-receptor type 11 isoform X1 [K07293; EC 3.1.3.48]
- SLC2A1 (132431082): MFS transporter, SP family, solute carrier family 2 (facilitated glucose transporter), member 1 [K07299]
- RAB14 (132427110): Ras-related protein Rab-14 [K07881]
- RAB5A (132425120): Ras-related protein Rab-5A [K07887]
- RAB5B (132433759): Ras-related protein Rab-5B [K07888]
- RAB5C (132414174): Ras-related protein Rab-5C [K07889]
- RAB7A (132432564): (RefSeq) ras-related protein Rab-7a [K07897; EC 3.6.5.2]
- RAB7B (132424488): Ras-related protein Rab-7B [K07898]
- RAB17 (132427926): Ras-related protein Rab-17 [K07909]
- 132420553: calreticulin [K08057]
- CALR (132422834): calreticulin [K08057]
- 132422053: MFS transporter, MCT family, solute carrier family 16 (monocarboxylic acid transporters), member 1 [K08179]
- SLC16A1 (132435264): MFS transporter, MCT family, solute carrier family 16 (monocarboxylic acid transporters), member 1 [K08179]
- HIF1A (132420218): hypoxia-inducible factor 1 alpha [K08268]
- RXRA (132426962): retinoid X receptor alpha [K08524]
- PPARG (132432523): peroxisome proliferator-activated receptor gamma [K08530]
- NR1H2 (132416398): liver X receptor beta [K08535]
- NR1H3 (132429916): liver X receptor alpha [K08536]
- CPT1A (132430146): (RefSeq) carnitine O-palmitoyltransferase 1, liver isoform [K08765; EC 2.3.1.21]
- ARNT (132436558): aryl hydrocarbon receptor nuclear translocator [K09097]
- PBX1 (132439001): pre-B-cell leukemia transcription factor 1 [K09355]
- CEBPB (132439010): CCAAT/enhancer binding protein (C/EBP), beta [K10048]
- CH25H (132439820): (RefSeq) cholesterol 25-hydroxylase [K10223; EC 1.14.99.38]
- SIRT1 (132439983): (RefSeq) NAD-dependent protein deacetylase sirtuin-1 isoform X1 [K11411; EC 2.3.1.286]
- PTGS2 (132424082): (RefSeq) prostaglandin G/H synthase 2 [K11987; EC 1.14.99.1]
- ELMO1 (132431135): engulfment and cell motility protein 1 [K12366]
- SGK1 (132436908): (RefSeq) serine/threonine-protein kinase Sgk1 isoform X1 [K13302; EC 2.7.11.1]
- TGFB1 (132416473): transforming growth factor beta-1 proprotein isoform X1 [K13375]
- DOCK1 (132439528): dedicator of cytokinesis protein 1 [K13708]
- 132413675: phospholipid-transporting ATPase IB [K14802; EC 7.6.2.1]
- ATP8A1 (132426002): (RefSeq) phospholipid-transporting ATPase IA isoform X1 [K14802; EC 7.6.2.1]
- PLA2G6 (132434071): (RefSeq) 85/88 kDa calcium-independent phospholipase A2 isoform X1 [K16343; EC 3.1.1.4]
- THBS1 (132420497): thrombospondin 1 [K16857]
- MFGE8 (132420739): lactadherin [K17253]
- NFATC2 (132438451): nuclear factor of activated T-cells, cytoplasmic 2 [K17332]
- NFATC3 (132415803): nuclear factor of activated T-cells, cytoplasmic 3 [K17333]
- NFATC4 (132420379): nuclear factor of activated T-cells, cytoplasmic 4 [K17334]
- DNMT3A (132435073): (RefSeq) DNA (cytosine-5)-methyltransferase 3A isoform X1 [K17398; EC 2.1.1.37]
- STAB2 (132433998): stabilin-2 [K19013]
- STAB1 (132432361): stabilin-1 [K19020]
- ANO5 (132430285): anoctamin-5 [K19480]
- ANO3 (132429831): anoctamin-3 [K19498]
- ANO4 (132433290): anoctamin-4 [K19499]
- ANO6 (132433614): anoctamin-6 [K19500]
- ANO9 (132430359): anoctamin-9 [K19503]
- CPT1B (132434186): (RefSeq) carnitine O-palmitoyltransferase 1, muscle isoform isoform X1 [K19523; EC 2.3.1.21]
- CPT1C (132416592): (RefSeq) palmitoyl thioesterase CPT1C [K19524; EC 2.3.1.21]
- AGER (132432591): receptor for advanced glycosylation end products [K19722]
- TGFBRAP1 (132435170): vacuolar protein sorting-associated protein 3 [K20177]
- VPS8 (132424866): vacuolar protein sorting-associated protein 8 [K20178]
- VPS11 (132429476): vacuolar protein sorting-associated protein 11 [K20179]
- VPS16 (132437746): vacuolar protein sorting-associated protein 16 [K20180]
- VPS18 (132420525): vacuolar protein sorting-associated protein 18 [K20181]
- VPS33A (132435851): vacuolar protein sorting-associated protein 33A [K20182]
- VPS39 (132420546): Vam6/Vps39-like protein vacuolar protein sorting-associated protein 39 [K20183]
- VPS41 (132430904): vacuolar protein sorting-associated protein 41 [K20184]
- HAVCR2 (132421991): hepatitis A virus cellular receptor 2 [K20414]
- GULP1 (132428080): PTB domain-containing engulfment adapter protein 1 [K23285]
- SLC66A1 (132427810): solute carrier family 66 (lysosomal lysine-arginine transporter), member 1 [K23678]
- MEGF11 (132420891): multiple epidermal growth factor-like domains protein 10/11 [K24068]
- MEGF10 (132422116): multiple epidermal growth factor-like domains protein 10/11 [K24068]
- SCARF1 (132414747): scavenger receptor class F member 1 [K24318]
- XKR9 (132413057): XK-related protein 9 [K26814]
- ATP11A (132413711): (RefSeq) phospholipid-transporting ATPase IH [K26934; EC 7.6.2.1]
- ATP11C (132418067): (RefSeq) phospholipid-transporting ATPase IG isoform X1 [K26934; EC 7.6.2.1]
- ATP11B (132424898): (RefSeq) phospholipid-transporting ATPase IF isoform X1 [K26934; EC 7.6.2.1]
- CDC50B (132420221): cell cycle control protein 50 [K26935]
- 132424038: cell cycle control protein 50 [K26935]
- CDC50A (132437101): cell cycle control protein 50 [K26935]
- TIMD4 (132421993): T-cell immunoglobulin and mucin domain-containing protein 4 [K26936]
